AGORA2 Vibrio mimicus VM603: Arginine and proline metabolism
Organism: Vibrio mimicus VM603
34 reactions and 51 genes.

1. cis-4-Hydroxy-D-proline:oxygen oxidoreductase (deaminating) (4HPROOX), EC 1.4.3.3
   cis-4-Hydroxy-D-proline + O2 -> 1-Pyrroline-4-hydroxy-2-carboxylate + Hydrogen peroxide + H+  (cytosol)
   Genes: WP_000164626.1
   MetaNetX MNXR5468

2. 1-Pyrroline-4-hydroxy-2-carboxylate aminohydrolase (decyclizing) (1P4H2CBXLAH), EC 3.5.4.22
   1-Pyrroline-4-hydroxy-2-carboxylate + H2O + H+ <-> 2,5-Dioxopentanoate + Ammonium  (cytosol)
   Genes: VMB_RS01650
   MetaNetX MNXR93752

3. 5-deoxyadenosine nuclosidase (5DOAN)
   5-Deoxyadenosine + H2O -> 5-deoxyribose + Adenine  (cytosol)

4. acetylornithine transaminase (ACOTA), EC 2.6.1.11
   N(2)-acetyl-L-ornithine + 2-Oxoglutarate <-> 2-acetamido-5-oxopentanoate + L-glutamate  (cytosol)
   Genes: 671074.4.1955_7.peg
   MetaNetX MNXR30610

5. glutamate 5-kinase (GLU5K), EC 2.7.2.11
   ATP + L-glutamate -> ADP + L-Glutamate 5-phosphate  (cytosol)
   Genes: 671074.4.3576.peg
   MetaNetX MNXR32778

6. Glutamate-5-semialdehyde dehydrogenase, reversible (G5SDr), EC 1.2.1.41
   L-Glutamate 5-phosphate + H+ + NADPH <-> L-Glutamate 5-semialdehyde + NADP+ + phosphate  (cytosol)
   Genes: 671074.4.3577.peg
   MetaNetX MNXR2454

7. ornithine transacetylase (ORNTAC), EC 2.3.1.35
   N(2)-acetyl-L-ornithine + L-glutamate <-> N-acetyl-L-glutamate(2-) + Ornithine  (cytosol)
   Genes: 671074.4.1954_17.peg
   MetaNetX MNXR32051

8. L-Arginine:glycine amidinotransferase (ARGAMDTR)
   4-Aminobutanoate + L-arginine <-> 4-Guanidinobutanoate + Ornithine  (cytosol)
   Genes: WP_000066345.1 or VMB_RS04170

9. ornithine cyclodeaminase (ORNCD), EC 4.3.1.12
   Ornithine -> Ammonium + L-proline  (cytosol)
   Genes: 671074.4.3766.peg
   MetaNetX MNXR83536

10. L-ProlineNADP+ 5-oxidoreductase (P5CRyr), EC 1.5.1.2
   NADP+ + L-proline <-> 1-Pyrroline-5-carboxylate + 2 H+ + NADPH  (cytosol)
   Genes: VMB_RS09515 or WP_000437955.1
   MetaNetX MNXR7299

11. L-ProlineNAD+ 5-Oxidoreductase (PRO1x), EC 1.5.1.2, 1.5.99.8
   NAD+ + L-proline -> 1-Pyrroline-5-carboxylate + 2 H+ + NADH  (cytosol)
   Genes: VMB_RS09515 or WP_000437955.1
   Rhea 14108; KEGG R01248; MetaNetX MNXR102303

12. Proline Dehydrogenase (PROD2), EC 1.5.-.-, 1.5.99.8
   FAD + L-proline -> 1-Pyrroline-5-carboxylate + FADH2 + H+  (cytosol)
   Genes: VMB_RS13165
   KEGG R10507; MetaNetX MNXR103187

13. allophanate hydrolase (ALPHNH), EC 3.5.1.54
   Allophanate + H2O + 3 H+ -> 2 CO2 + 2 Ammonium  (cytosol)
   Genes: (WP_001161814.1 or WP_000026754.1) or (VMB_RS16990 and VMB_RS16985)
   MetaNetX MNXR81667

14. Arginine deiminase (ARGDA), EC 3.5.3.6
   L-arginine + H2O -> L-citrulline + Ammonium  (cytosol)
   Genes: (VMB_RS03075 or WP_001081177.1) or (VMB_RS03075 or WP_001081177.1)
   MetaNetX MNXR81722

15. arginine decarboxylase (ARGDC), EC 4.1.1.19
   L-arginine + H+ -> agmatinium(2+) + CO2  (cytosol)
   Genes: VMB_RS12290 or WP_032468685.1
   MetaNetX MNXR778

16. agmatinase (AGMT), EC 3.5.3.11
   agmatinium(2+) + H2O -> Putrescine + Urea  (cytosol)
   Genes: VMB_RS12285 or WP_000998713.1
   MetaNetX MNXR558

17. Spermidine:putrescine 4-aminobutyltransferase (PSCNABT)
   Putrescine + Spermidine <-> trimethylenediaminium + Homospermidine  (cytosol)
   Genes: (WP_000758934.1 or VMB_RS09240 or WP_000213247.1) or WP_000651097.1

18. Putrescine:putrescine 4-aminobutyltransferase (ammonia-forming) (PTRCABT)
   2 Putrescine <-> Homospermidine + Ammonium  (cytosol)
   Genes: WP_000213247.1 or VMB_RS09240 or WP_000758934.1

19. Arginine racemase (ARGR)
   L-arginine <-> D-arginine  (cytosol)
   Genes: VMB_RS06570 or VMB_RS12205

20. Arginine succinyltransferase (AST), EC 2.3.1.109
   L-arginine + Succinyl-CoA -> CoA + H+ + N2-Succinyl-L-arginine  (cytosol)
   Genes: VMB_RS08945 or WP_000962045.1
   MetaNetX MNXR879

21. Succinylarginine dihydrolase (SADH), EC 2.6.1.69
   2 H2O + 2 H+ + N2-Succinyl-L-arginine -> CO2 + 2 Ammonium + N2-Succinyl-L-ornithine  (cytosol)
   Genes: VMB_RS03075 or WP_001081177.1
   MetaNetX MNXR84149

22. Succinylornithine transaminase (SOTA), EC 2.6.1.81
   2-Oxoglutarate + N2-Succinyl-L-ornithine -> L-glutamate + N2-Succinyl-L-glutamate 5-semialdehyde  (cytosol)
   Genes: VMB_RS08950
   MetaNetX MNXR32423

23. Succinylglutamic semialdehyde dehydrogenase (SGSAD), EC 1.2.1.71
   H2O + NAD+ + N2-Succinyl-L-glutamate 5-semialdehyde -> 2 H+ + NADH + N2-Succinyl-L-glutamate  (cytosol)
   Genes: VMB_RS08940
   MetaNetX MNXR4831

24. Succinylglutamate desuccinylase (SGDS), EC 3.5.1.96
   H2O + N2-Succinyl-L-glutamate -> L-glutamate + Succinate  (cytosol)
   Genes: (WP_000167438.1 or VMB_RS14930) or (VMB_RS14930 or WP_000167438.1)
   MetaNetX MNXR32394

25. Creatinine iminohydrolase (CRTNIH)
   creatinine + H2O + H+ <-> N-Methylhydantoin + Ammonium  (cytosol)
   Genes: VMB_RS01640 or VMB_RS14795

26. L-Erythro-4-Hydroxyglutamate:2-Oxoglutarate Aminotransferase (EHGLAT), EC 2.6.1.1
   2-Oxoglutarate + erythro-4-hydroxy-L-glutamate(1-) -> 4-hydroxy-2-oxoglutarate(2-) + L-glutamate  (cytosol)
   Genes: VMB_RS13045 or VMB_RS14410 or VMB_RS03810 or VMB_RS00310
   MetaNetX MNXR33771

27. 2-dehydro-3-deoxy-phosphogluconate aldolase (DDPGA), EC 4.1.2.14
   4-hydroxy-2-oxoglutarate(2-) <-> glyoxylate + Pyruvate  (cytosol)
   Genes: ((VMB_RS15560 or VMB_RS17725 or VMB_RS14460) and (VMB_RS15560 or VMB_RS17725 or VMB_RS14460)) or (VMB_RS17725 or VMB_RS15560 or VMB_RS14460)
   MetaNetX MNXR1487

28. gamma-glutamyl-gamma aminobutyric acid dehydrogenase (GGGABADr), EC 1.2.1.-
   gamma-glutamyl-gamma-butyraldehyde + H2O + NADP+ <-> gamma-glutamyl-gamma aminobutyric acid + 2 H+ + NADPH  (cytosol)
   Genes: asd [WP_001263696.1] or VMB_RS10240 or DYA86_RS06820 [WP_000082622.1] or VMB_RS06750
   MetaNetX MNXR2598

29. Gamma-glutamyl-gamma aminobutyric acid dehydrogenase, NAD (GGGABARr), EC 1.2.1.-
   gamma-glutamyl-gamma-butyraldehyde + H2O + NAD+ <-> gamma-glutamyl-gamma aminobutyric acid + 2 H+ + NADH  (cytosol)
   Genes: asd [WP_001263696.1] or VMB_RS10240 or DYA86_RS06820 [WP_000082622.1] or VMB_RS06750
   MetaNetX MNXR85589

30. S-Adenosyl-L-methionine:[myelin-basic-protein]-arginine N-omega methyltransferase (MBPAOMT)
   S-Adenosyl-L-methionine + [Myeline basic protein] L-arginine <-> S-Adenosyl-L-homocysteine + H+ + [Myeline basic protein] N(omega)-methyl-L-arginine  (cytosol)
   Genes: WP_000510780.1

31. methylthioadenosine nucleosidase (MTAN), EC 3.2.2.16
   5-Methylthioadenosine + H2O -> 5-Methylthio-D-ribose + Adenine  (cytosol)
   Genes: VMB_RS17660 and VMB_RS17660
   MetaNetX MNXR3638

32. Proline dehydrogenase (trans-4-Hydroxy-L-proline) (PROD3), EC 1.5.99.8
   trans-4-hydroxy-L-proline + FAD <-> L-1-Pyrroline-3-hydroxy-5-carboxylate + FADH2 + H+  (cytosol)
   Genes: VMB_RS13165
   MetaNetX MNXR85051

33. Spermidine acetyltransferase (SPMDAT1), EC 2.3.1.57
   Acetyl-CoA + Spermidine -> N(1)-acetylspermidinium(2+) + CoA + H+  (cytosol)
   Genes: speG [WP_001088094.1] or VMB_RS13835
   MetaNetX MNXR104491

34. Spermidine acetyltransferase (N8) (SPMDAT2), EC 2.3.1.57, 2.6.1.29
   Acetyl-CoA + Spermidine -> CoA + H+ + N(8)-acetylspermidinium(2+)  (cytosol)
   Genes: speG [WP_001088094.1] or VMB_RS13835
   MetaNetX MNXR104492

Genes: VMB_RS01650, WP_000164626.1, 671074.4.1955_7.peg, VMB_RS12285, WP_000998713.1, WP_001161814.1, WP_000026754.1, VMB_RS16990, VMB_RS16985, WP_000066345.1, VMB_RS04170, VMB_RS03075, WP_001081177.1, VMB_RS12290, WP_032468685.1, VMB_RS06570, VMB_RS12205, VMB_RS08945, WP_000962045.1, VMB_RS01640, VMB_RS14795, VMB_RS15560, VMB_RS17725, VMB_RS14460, VMB_RS13045, VMB_RS14410, VMB_RS03810, VMB_RS00310, 671074.4.3577.peg, asd, VMB_RS10240, DYA86_RS06820, VMB_RS06750, 671074.4.3576.peg, WP_000510780.1, VMB_RS17660, 671074.4.3766.peg, 671074.4.1954_17.peg, VMB_RS09515, WP_000437955.1, VMB_RS13165, WP_000758934.1, VMB_RS09240, WP_000213247.1, WP_000651097.1, WP_000167438.1, VMB_RS14930, VMB_RS08940, VMB_RS08950, speG, VMB_RS13835